Organism: Klebsiella pneumoniae subsp. pneumoniae HS11286. Proteins placed by automatic annotation (unreviewed entries).

Sub-pathway: ADP-L-glycero-beta-D-manno-heptose from D-glycero-beta-D-manno-heptose 7-phosphate
Step 2 of 4: D-glycero-beta-D-manno-heptose 1,7-bisphosphate 7-phosphatase (EC 3.1.3.82). Genes: KPHS_09470 (A0A0H3GIP4)
  D-glycero-beta-D-manno-heptose 1,7-bisphosphate + H2O = D-glycero-beta-D-manno-heptose 1-phosphate + phosphate [RHEA:28518]
Step 3 of 4: D-glycero-beta-D-manno-heptose 1-phosphate adenylyltransferase (EC 2.7.7.70); D-glycero-beta-D-manno-heptose-7-phosphate kinase (EC 2.7.1.167). Genes: hldE (KPHS_45850, A0A0H3GVR8)
  D-glycero-beta-D-manno-heptose 1-phosphate + ATP + H(+) = ADP-D-glycero-beta-D-manno-heptose + diphosphate [RHEA:27465]
  D-glycero-beta-D-manno-heptose 7-phosphate + ATP = D-glycero-beta-D-manno-heptose 1,7-bisphosphate + ADP + H(+) [RHEA:27473]
Step 4 of 4: ADP-glyceromanno-heptose 6-epimerase (EC 5.1.3.20). Genes: hldD (KPHS_51220, A0A0H3GUR3)
  ADP-D-glycero-beta-D-manno-heptose = ADP-L-glycero-beta-D-manno-heptose [RHEA:17577]

Pathway: ADP-L-glycero-beta-D-manno-heptose biosynthesis (nucleotide-sugar biosynthesis) in Klebsiella pneumoniae subsp. pneumoniae HS11286.
